Organism: Trichosporon asahii var. asahii CBS 8904. Proteins placed by automatic annotation (unreviewed entries).

Sub-pathway: (S)-malate from isocitrate
Step 2 of 2: malate synthase (EC 2.3.3.9). Genes: A1Q2_05841 (K1VKV0)
  glyoxylate + acetyl-CoA + H2O = (S)-malate + CoA + H(+) [RHEA:18181]

Pathway: glyoxylate cycle (carbohydrate metabolism) in Trichosporon asahii var. asahii CBS 8904.
